EMBL GEMs Devosia chinhatensis IPL18: Transport, Outer Membrane
Organism: Devosia chinhatensis IPL18
18 reactions and 6 genes.
The model file names no subsystems; reactions are grouped by the subsystem or pathway that their identifiers have in BiGG, VMH, KEGG or MetaCyc, so a group may be only a fragment of its pathway.

- 2-Dehydro-D-gluconate [extracellular space] <-> 2-Dehydro-D-gluconate [periplasm]. Ketogluconate transport via diffusion  extracellular to periplasm, no gene assigned.
- 3-Oxoadipate [extracellular space] <-> 3-Oxoadipate [periplasm]. 3OXOADPt LPAREN ex RPAREN, no gene assigned.
- Arsenate [extracellular space] <-> Arsenate [periplasm]. Arsenate transporter (extracellular to periplasm), encoded by WP_046103283.1 or WP_084619945.1.
- Butanol [extracellular space] <-> Butanol [periplasm]. Butanol transport via diffusion (extracellular to periplasm), encoded by WP_046103283.1 or WP_084619945.1.
- Chromate [extracellular space] <-> Chromate [periplasm]. Cromate transport via diffusion (extracellular to periplasm), encoded by WP_046103283.1 or WP_084619945.1.
- Fe-enterobactin [extracellular space] + H+ [periplasm] -> H+ [cytosol] + Fe-enterobactin [periplasm]. Fe-enterobactin transport via ton system (extracellular), no gene assigned.
- Guanine [extracellular space] <-> Guanine [periplasm]. Guanine transport via diffusion (extracellular to periplasm), encoded by WP_046103283.1 or WP_084619945.1.
- 4-Hydroxyphenylacetate [extracellular space] <-> 4-Hydroxyphenylacetate [periplasm]. 4-hydroxyphenylacetate transport via diffusion (extracellular to periplasm), encoded by WP_046104465.1.
- Isobutyrate [extracellular space] <-> Isobutyrate [periplasm]. Isobutyrate transport via diffusion (extracellular to periplasm), encoded by WP_046103283.1 or WP_084619945.1.
- KDO(2)-lipid IV(A) [periplasm] -> KDO(2)-lipid IV(A) [extracellular space]. KDO(2)-lipid IV A transport via vector (periplasm to extracellular), no gene assigned.
- Oxalate [extracellular space] <-> Oxalate [periplasm]. Oxalate:Formate antiporter (extracellular to periplasm), encoded by WP_046103283.1 or WP_084619945.1.
- 1-Propanol [extracellular space] <-> 1-Propanol [periplasm]. Propanol transport via diffusion (extracellular to periplasm), encoded by WP_046103283.1 or WP_084619945.1.
- H+ [periplasm] + Salmochelin-S4-Fe-III [extracellular space] -> H+ [cytosol] + Salmochelin-S4-Fe-III [periplasm]. Salmochelin S4 Fe III transport via ton system extracellular, no gene assigned.
- Toluene [extracellular space] <-> Toluene [periplasm]. Toluene  outer membrane porin transport, encoded by WP_046103283.1 or WP_084619945.1.
- Novobiocin [extracellular space] <-> Novobiocin [periplasm]. Novobiocin transport via diffusion (extracellular to periplasm), spontaneous (no gene).
- H+ [periplasm] + Novobiocin [periplasm] -> H+ [cytosol] + Novobiocin [extracellular space]. Novobiocin transport via TolC system, encoded by WP_046103988.1 and WP_046104131.1 and WP_052715641.1.
- Rifampin [extracellular space] <-> Rifampin [periplasm]. Rifampin transport via diffusion (extracellular to periplasm), spontaneous (no gene).
- H+ [periplasm] + Rifampin [periplasm] -> H+ [cytosol] + Rifampin [extracellular space]. Rifampin transport via TolC system, encoded by WP_046103988.1 and WP_046104131.1 and WP_052715641.1.